Pathway: Mismatch repair - Thiohalobacter thiocyanaticus
KEGG pathway ttc03430
Organism: Thiohalobacter thiocyanaticus (Prokaryotes > Bacteria > other Gammaproteobacteria > Thiohalobacter)
Genes are placed on KEGG's reference pathway by orthology. The organism may not use every step.
Class: Genetic Information Processing > Replication and repair

## Genes
FOKN1_2430: DNA mismatch repair protein MutS [K03555]
FOKN1_2500: DNA mismatch repair protein MutL [K03572]
FOKN1_0103: DNA helicase II [K03657; EC 5.6.2.4]
FOKN1_1660: exonuclease I [K01141; EC 3.1.11.1]
FOKN1_1245: exonuclease VII, large subunit [K03601; EC 3.1.11.6]
FOKN1_1195: exonuclease VII small subunit [K03602; EC 3.1.11.6]
FOKN1_2031: single-stranded-DNA-specific exonuclease RecJ [K07462; EC 3.1.-.-]
FOKN1_2679: single-strand DNA binding protein [K03111]
FOKN1_2061: DNA polymerase III subunit alpha [K02337; EC 2.7.7.7]
FOKN1_0195: DNA polymerase III subunit beta [K02338; EC 2.7.7.7]
FOKN1_2393: DNA polymerase III, subunits gamma and tau [K02343; EC 2.7.7.7]
FOKN1_0991: DNA polymerase III, delta subunit [K02340; EC 2.7.7.7]
FOKN1_1848: aminodeoxychorismate lyase [K02341; EC 2.7.7.7]
FOKN1_2259: DNA polymerase III subunit epsilon-like 3'-5'exonuclease [K02342; EC 2.7.7.7]
FOKN1_2347: DNA polymerase III subunit epsilon [K02342; EC 2.7.7.7]
FOKN1_2370: DNA polymerase III epsilon subunit [K02342; EC 2.7.7.7]
FOKN1_2586: DNA polymerase III subunit chi [K02339; EC 2.7.7.7]
FOKN1_1769: NAD-dependent DNA ligase [K01972; EC 6.5.1.2]
